Organism: Oryza brachyantha
Source: MapMan bin assignment (PLAZA 5.0)

Class-CCD1 cleavage dioxygenase (1):
LOC102709800

Class-CCD4 cleavage dioxygenase (2):
- LOC102709247 (9-cis-epoxycarotenoid dioxygenase NCED1, chloroplastic)
- LOC102719521 (9-cis-epoxycarotenoid dioxygenase NCED2, chloroplastic-like)

Zaxinone synthase (2):
LOC102711096 OB06G13820

MapMan bin: Secondary metabolism > terpenoids > carotenoid biosynthesis > apocarotenoids
Identifier: 9.1.6.3
Parent bin: Secondary metabolism > terpenoids > carotenoid biosynthesis
Child terms with annotated genes: Secondary metabolism > terpenoids > carotenoid biosynthesis > apocarotenoids > class-CCD1 carotenoid cleavage dioxygenase (1); Secondary metabolism > terpenoids > carotenoid biosynthesis > apocarotenoids > class-CCD4 carotenoid cleavage dioxygenase (2); Secondary metabolism > terpenoids > carotenoid biosynthesis > apocarotenoids > zaxinone synthase (ZAS) (2)
